5-phospho-alpha-D-ribose 1-diphosphate biosynthesis in Acyrthosiphon pisum

Class: Metabolic intermediate biosynthesis. Proteins placed by automatic annotation (unreviewed entries).

Sub-pathway: 5-phospho-alpha-D-ribose 1-diphosphate from D-ribose 5-phosphate (route I)
Step 1 of 1: ribose-phosphate diphosphokinase (EC 2.7.6.1). Genes: ACYPI006288 (C4WT90)
  D-ribose 5-phosphate + ATP = 5-phospho-alpha-D-ribose 1-diphosphate + AMP + H(+) [RHEA:15609]

Not placed at a step:
Other members. Genes: 100165332 (A0A8R1TH35)
